Lipoprotein biosynthesis (N-acyl transfer) in Gillisia limnaea DSM 15749

Class: Protein modification. Proteins placed by automatic annotation (unreviewed entries).

Member: apolipoprotein N-acyltransferase (EC 2.3.1.269). Genes: lnt (Gilli_1043, H2BUR4)
  N-terminal S-1,2-diacyl-sn-glyceryl-L-cysteinyl-[lipoprotein] + a glycerophospholipid = N-acyl-S-1,2-diacyl-sn-glyceryl-L-cysteinyl-[lipoprotein] + a 2-acyl-sn-glycero-3-phospholipid + H(+) [RHEA:48228]
